Thiamine diphosphate biosynthesis in Penicillium expansum

Class: Cofactor biosynthesis. Proteins placed by automatic annotation (unreviewed entries).

Sub-pathway: thiamine diphosphate from thiamine
Step 1 of 1: thiamine diphosphokinase (EC 2.7.6.2). Genes: PEX2_080930 (A0A0A2K0P4)
  thiamine + ATP = thiamine diphosphate + AMP + H(+) [RHEA:11576]

Sub-pathway: thiamine phosphate from 4-amino-2-methyl-5-diphosphomethylpyrimidine and 4-methyl-5-(2-phosphoethyl)-thiazole
Step 1 of 1: thiamine phosphate synthase (EC 2.5.1.3); hydroxyethylthiazole kinase (EC 2.7.1.50). Genes: PEX2_047220 (A0A0A2J5T1)
  4-methyl-5-(2-phosphooxyethyl)-thiazole + 4-amino-2-methyl-5-(diphosphooxymethyl)pyrimidine + H(+) = thiamine phosphate + diphosphate [RHEA:22328]
  2-(2-carboxy-4-methylthiazol-5-yl)ethyl phosphate + 4-amino-2-methyl-5-(diphosphooxymethyl)pyrimidine + 2 H(+) = thiamine phosphate + CO2 + diphosphate [RHEA:47848]
  2-[(2R,5Z)-2-carboxy-4-methylthiazol-5(2H)-ylidene]ethyl phosphate + 4-amino-2-methyl-5-(diphosphooxymethyl)pyrimidine + 2 H(+) = thiamine phosphate + CO2 + diphosphate [RHEA:47844]
  5-(2-hydroxyethyl)-4-methylthiazole + ATP = 4-methyl-5-(2-phosphooxyethyl)-thiazole + ADP + H(+) [RHEA:24212]

Not placed at a step:
Member. Genes: PEX2_070480 (A0A0A2JPJ5)
  N(6)-(pyridoxal phosphate)-L-lysyl-[4-amino-5-hydroxymethyl-2-methylpyrimidine phosphate synthase] + L-histidyl-[4-amino-5-hydroxymethyl-2-methylpyrimidine phosphate synthase] + 2 Fe(3+) + 4 H2O = L-lysyl-[4-amino-5-hydroxymethyl-2-methylpyrimidine phosphate synthase] + (2S)-2-amino-5-hydroxy-4-oxopentanoyl-[4-amino-5-hydroxymethyl-2-methylpyrimidine phosphate synthase] + 4-amino-2-methyl-5-(phosphooxymethyl)pyrimidine + 3-oxopropanoate + 2 Fe(2+) + 2 H(+) [RHEA:65756]
